# Protein translocation > nucleus > nucleocytoplasmic transport > nuclear pore complex (NPC) > outer ring > scaffold nucleoporin (NUP96/MOS3)

Organism: Secale cereale
Source: MapMan bin assignment (PLAZA 5.0)

Genes assigned to this bin (1):
- GWHGASIY037724

Identifier: 23.5.1.1.1.4
Parent bin: Protein translocation > nucleus > nucleocytoplasmic transport > nuclear pore complex (NPC) > outer ring
